Organism: Cajanus cajan
Source: PlantRegMap
Method: promoter scan with the factor's binding motif, no further support

Genes with the motif in their promoter (960):
C.cajan_00022 C.cajan_00058 C.cajan_00113 C.cajan_00118 C.cajan_00144 C.cajan_00195 C.cajan_00211 C.cajan_00275 C.cajan_00445 C.cajan_00492 C.cajan_00584 C.cajan_00602 C.cajan_00621 C.cajan_00725 C.cajan_00778 C.cajan_00780 C.cajan_00820 C.cajan_00951 C.cajan_00960 C.cajan_01015 C.cajan_01063 C.cajan_01073 C.cajan_01103 C.cajan_01128 C.cajan_01168
C.cajan_01214 C.cajan_01307 C.cajan_01341 C.cajan_01423 C.cajan_01434 C.cajan_01497 C.cajan_01499 C.cajan_01501 C.cajan_01551 C.cajan_01682 C.cajan_01685 C.cajan_01697 C.cajan_01725 C.cajan_01732 C.cajan_01740 C.cajan_01766 C.cajan_01769 C.cajan_01950 C.cajan_02026 C.cajan_02055 C.cajan_02073 C.cajan_02155 C.cajan_02175 C.cajan_02177 C.cajan_02221
C.cajan_02248 C.cajan_02410 C.cajan_02420 C.cajan_02571 C.cajan_02579 C.cajan_02582 C.cajan_02614 C.cajan_02957 C.cajan_03079 C.cajan_03113 C.cajan_03139 C.cajan_03283 C.cajan_03380 C.cajan_03426 C.cajan_03452 C.cajan_03548 C.cajan_03705 C.cajan_03717 C.cajan_03721 C.cajan_03743 C.cajan_03745 C.cajan_03767 C.cajan_03830 C.cajan_03849 C.cajan_03874
C.cajan_03947 C.cajan_03954 C.cajan_03962 C.cajan_04025 C.cajan_04075 C.cajan_04113 C.cajan_04115 C.cajan_04125 C.cajan_04127 C.cajan_04194 C.cajan_04198 C.cajan_04227 C.cajan_04238 C.cajan_04239 C.cajan_04302 C.cajan_04421 C.cajan_04437 C.cajan_04447 C.cajan_04452 C.cajan_04479 C.cajan_04487 C.cajan_04521 C.cajan_04538 C.cajan_04548 C.cajan_04622
C.cajan_04685 C.cajan_05055 C.cajan_05061 C.cajan_05096 C.cajan_05185 C.cajan_05221 C.cajan_05226 C.cajan_05235 C.cajan_05236 C.cajan_05242 C.cajan_05427 C.cajan_05428 C.cajan_05447 C.cajan_05618 C.cajan_05749 C.cajan_05781 C.cajan_05817 C.cajan_05871 C.cajan_05880 C.cajan_05965 C.cajan_05973 C.cajan_05987 C.cajan_05997 C.cajan_06023 C.cajan_06070
C.cajan_06076 C.cajan_06077 C.cajan_06160 C.cajan_06216 C.cajan_06240 C.cajan_06280 C.cajan_06325 C.cajan_06516 C.cajan_06579 C.cajan_06596 C.cajan_06663 C.cajan_06735 C.cajan_06738 C.cajan_06765 C.cajan_06779 C.cajan_06793 C.cajan_06851 C.cajan_06876 C.cajan_06891 C.cajan_06985 C.cajan_07003 C.cajan_07067 C.cajan_07094 C.cajan_07115 C.cajan_07117
C.cajan_07151 C.cajan_07216 C.cajan_07253 C.cajan_07450 C.cajan_07512 C.cajan_07558 C.cajan_07576 C.cajan_07604 C.cajan_07691 C.cajan_07788 C.cajan_07950 C.cajan_07965 C.cajan_08084 C.cajan_08110 C.cajan_08179 C.cajan_08200 C.cajan_08221 C.cajan_08230 C.cajan_08458 C.cajan_08473 C.cajan_08483 C.cajan_08528 C.cajan_08619 C.cajan_08691 C.cajan_08739
C.cajan_08811 C.cajan_08824 C.cajan_08885 C.cajan_09012 C.cajan_09022 C.cajan_09054 C.cajan_09107 C.cajan_09203 C.cajan_09230 C.cajan_09238 C.cajan_09331 C.cajan_09364 C.cajan_09392 C.cajan_09410 C.cajan_09514 C.cajan_09547 C.cajan_09610 C.cajan_09660 C.cajan_09662 C.cajan_09843 C.cajan_09887 C.cajan_09906 C.cajan_09915 C.cajan_09916 C.cajan_09922
C.cajan_09965 C.cajan_09982 C.cajan_10046 C.cajan_10110 C.cajan_10232 C.cajan_10244 C.cajan_10321 C.cajan_10343 C.cajan_10368 C.cajan_10515 C.cajan_10535 C.cajan_10561 C.cajan_10856 C.cajan_10890 C.cajan_10923 C.cajan_10935 C.cajan_10980 C.cajan_10985 C.cajan_11202 C.cajan_11280 C.cajan_11362 C.cajan_11462 C.cajan_11485 C.cajan_11525 C.cajan_11527
C.cajan_11532 C.cajan_11544 C.cajan_11545 C.cajan_11680 C.cajan_11687 C.cajan_11691 C.cajan_11727 C.cajan_11740 C.cajan_11755 C.cajan_11772 C.cajan_11843 C.cajan_11906 C.cajan_12018 C.cajan_12057 C.cajan_12078 C.cajan_12097 C.cajan_12108 C.cajan_12125 C.cajan_12149 C.cajan_12157 C.cajan_12170 C.cajan_12242 C.cajan_12281 C.cajan_12309 C.cajan_12310
C.cajan_12374 C.cajan_12509 C.cajan_12573 C.cajan_12576 C.cajan_12580 C.cajan_12596 C.cajan_12610 C.cajan_12653 C.cajan_12684 C.cajan_12762 C.cajan_12769 C.cajan_12786 C.cajan_12924 C.cajan_12949 C.cajan_12979 C.cajan_13012 C.cajan_13096 C.cajan_13126 C.cajan_13250 C.cajan_13262 C.cajan_13263 C.cajan_13283 C.cajan_13328 C.cajan_13396 C.cajan_13419
C.cajan_13503 C.cajan_13519 C.cajan_13770 C.cajan_13828 C.cajan_13890 C.cajan_13938 C.cajan_13952 C.cajan_13955 C.cajan_14095 C.cajan_14178 C.cajan_14222 C.cajan_14322 C.cajan_14440 C.cajan_14445 C.cajan_14496 C.cajan_14555 C.cajan_14561 C.cajan_14602 C.cajan_14606 C.cajan_14614 C.cajan_14629 C.cajan_14679 C.cajan_14683 C.cajan_14778 C.cajan_14794
C.cajan_14873 C.cajan_14911 C.cajan_14941 C.cajan_14952 C.cajan_14986 C.cajan_15102 C.cajan_15116 C.cajan_15264 C.cajan_15370 C.cajan_15371 C.cajan_15551 C.cajan_15570 C.cajan_15586 C.cajan_15598 C.cajan_15607 C.cajan_15681 C.cajan_15690 C.cajan_15745 C.cajan_15764 C.cajan_15765 C.cajan_15826 C.cajan_15835 C.cajan_15881 C.cajan_15959 C.cajan_15978
C.cajan_16069 C.cajan_16118 C.cajan_16132 C.cajan_16142 C.cajan_16190 C.cajan_16225 C.cajan_16371 C.cajan_16396 C.cajan_16454 C.cajan_16462 C.cajan_16557 C.cajan_16618 C.cajan_16721 C.cajan_16826 C.cajan_16828 C.cajan_16859 C.cajan_16900 C.cajan_16952 C.cajan_16965 C.cajan_16969 C.cajan_17032 C.cajan_17190 C.cajan_17197 C.cajan_17221 C.cajan_17283
C.cajan_17284 C.cajan_17439 C.cajan_17451 C.cajan_17472 C.cajan_17535 C.cajan_17582 C.cajan_17588 C.cajan_17685 C.cajan_17694 C.cajan_17704 C.cajan_17779 C.cajan_17879 C.cajan_17895 C.cajan_17896 C.cajan_17937 C.cajan_17941 C.cajan_17960 C.cajan_17989 C.cajan_18053 C.cajan_18164 C.cajan_18227 C.cajan_18273 C.cajan_18341 C.cajan_18410 C.cajan_18534
C.cajan_18560 C.cajan_18725 C.cajan_18804 C.cajan_18814 C.cajan_18816 C.cajan_18818 C.cajan_18871 C.cajan_18889 C.cajan_18997 C.cajan_19064 C.cajan_19096 C.cajan_19159 C.cajan_19168 C.cajan_19217 C.cajan_19219 C.cajan_19232 C.cajan_19324 C.cajan_19365 C.cajan_19370 C.cajan_19371 C.cajan_19444 C.cajan_19543 C.cajan_19557 C.cajan_19599 C.cajan_19687
C.cajan_19701 C.cajan_19726 C.cajan_19931 C.cajan_19989 C.cajan_20107 C.cajan_20112 C.cajan_20206 C.cajan_20314 C.cajan_20326 C.cajan_20358 C.cajan_20444 C.cajan_20500 C.cajan_20517 C.cajan_20579 C.cajan_20582 C.cajan_20614 C.cajan_20706 C.cajan_20737 C.cajan_20780 C.cajan_20797 C.cajan_20835 C.cajan_20910 C.cajan_20911 C.cajan_21117 C.cajan_21173
C.cajan_21267 C.cajan_21346 C.cajan_21349 C.cajan_21443 C.cajan_21480 C.cajan_21655 C.cajan_21678 C.cajan_21681 C.cajan_21962 C.cajan_22107 C.cajan_22212 C.cajan_22238 C.cajan_22280 C.cajan_22302 C.cajan_22319 C.cajan_22320 C.cajan_22345 C.cajan_22346 C.cajan_22352 C.cajan_22364 C.cajan_22537 C.cajan_22601 C.cajan_22641 C.cajan_22700 C.cajan_22810
C.cajan_22829 C.cajan_22868 C.cajan_22870 C.cajan_22936 C.cajan_22951 C.cajan_22968 C.cajan_23006 C.cajan_23011 C.cajan_23042 C.cajan_23069 C.cajan_23070 C.cajan_23127 C.cajan_23155 C.cajan_23172 C.cajan_23193 C.cajan_23217 C.cajan_23233 C.cajan_23268 C.cajan_23271 C.cajan_23363 C.cajan_23369 C.cajan_23480 C.cajan_23488 C.cajan_23505 C.cajan_23512
C.cajan_23518 C.cajan_23525 C.cajan_23530 C.cajan_23556 C.cajan_23594 C.cajan_23612 C.cajan_23800 C.cajan_23845 C.cajan_23884 C.cajan_23927 C.cajan_23969 C.cajan_24003 C.cajan_24043 C.cajan_24048 C.cajan_24091 C.cajan_24106 C.cajan_24251 C.cajan_24422 C.cajan_24460 C.cajan_24516 C.cajan_24558 C.cajan_24627 C.cajan_24671 C.cajan_24702 C.cajan_24715
C.cajan_24752 C.cajan_24814 C.cajan_24829 C.cajan_24883 C.cajan_24929 C.cajan_25032 C.cajan_25033 C.cajan_25065 C.cajan_25159 C.cajan_25176 C.cajan_25354 C.cajan_25365 C.cajan_25500 C.cajan_25503 C.cajan_25518 C.cajan_25522 C.cajan_25523 C.cajan_25549 C.cajan_25621 C.cajan_25646 C.cajan_25659 C.cajan_25708 C.cajan_25855 C.cajan_25861 C.cajan_25947
C.cajan_26100 C.cajan_26101 C.cajan_26112 C.cajan_26122 C.cajan_26126 C.cajan_26159 C.cajan_26204 C.cajan_26277 C.cajan_26338 C.cajan_26516 C.cajan_26550 C.cajan_26593 C.cajan_26603 C.cajan_26647 C.cajan_26648 C.cajan_26661 C.cajan_26730 C.cajan_26913 C.cajan_26960 C.cajan_26969 C.cajan_26996 C.cajan_27027 C.cajan_27048 C.cajan_27065 C.cajan_27102
C.cajan_27237 C.cajan_27276 C.cajan_27460 C.cajan_27491 C.cajan_27566 C.cajan_27580 C.cajan_27711 C.cajan_27754 C.cajan_27868 C.cajan_27878 C.cajan_27889 C.cajan_27897 C.cajan_28054 C.cajan_28291 C.cajan_28347 C.cajan_28357 C.cajan_28398 C.cajan_28399 C.cajan_28425 C.cajan_28439 C.cajan_28453 C.cajan_28457 C.cajan_28459 C.cajan_28619 C.cajan_28715
C.cajan_28778 C.cajan_28885 C.cajan_28960 C.cajan_29093 C.cajan_29101 C.cajan_29339 C.cajan_29359 C.cajan_29444 C.cajan_29464 C.cajan_29465 C.cajan_29488 C.cajan_29493 C.cajan_29498 C.cajan_29508 C.cajan_29570 C.cajan_29574 C.cajan_29600 C.cajan_29633 C.cajan_29636 C.cajan_29795 C.cajan_29831 C.cajan_29837 C.cajan_29857 C.cajan_29911 C.cajan_29916
C.cajan_29933 C.cajan_30056 C.cajan_30092 C.cajan_30450 C.cajan_30503 C.cajan_30519 C.cajan_30529 C.cajan_30551 C.cajan_30617 C.cajan_30709 C.cajan_30729 C.cajan_30737 C.cajan_30804 C.cajan_30819 C.cajan_30958 C.cajan_30995 C.cajan_31039 C.cajan_31232 C.cajan_31278 C.cajan_31420 C.cajan_31437 C.cajan_31539 C.cajan_31555 C.cajan_31577 C.cajan_31582
C.cajan_31616 C.cajan_31745 C.cajan_31783 C.cajan_31835 C.cajan_31869 C.cajan_31891 C.cajan_31893 C.cajan_32008 C.cajan_32115 C.cajan_32188 C.cajan_32211 C.cajan_32214 C.cajan_32230 C.cajan_32242 C.cajan_32527 C.cajan_32624 C.cajan_32675 C.cajan_32677 C.cajan_32850 C.cajan_32911 C.cajan_32929 C.cajan_32970 C.cajan_32994 C.cajan_32996 C.cajan_33021
C.cajan_33074 C.cajan_33114 C.cajan_33115 C.cajan_33141 C.cajan_33196 C.cajan_33256 C.cajan_33265 C.cajan_33290 C.cajan_33302 C.cajan_33305 C.cajan_33383 C.cajan_33386 C.cajan_33389 C.cajan_33510 C.cajan_33559 C.cajan_33592 C.cajan_33608 C.cajan_33616 C.cajan_33704 C.cajan_33706 C.cajan_33846 C.cajan_33871 C.cajan_33874 C.cajan_33918 C.cajan_33922
C.cajan_33942 C.cajan_33962 C.cajan_33975 C.cajan_33983 C.cajan_34032 C.cajan_34100 C.cajan_34132 C.cajan_34179 C.cajan_34255 C.cajan_34324 C.cajan_34421 C.cajan_34461 C.cajan_34466 C.cajan_34572 C.cajan_34574 C.cajan_34617 C.cajan_34623 C.cajan_34682 C.cajan_34845 C.cajan_34851 C.cajan_34939 C.cajan_34944 C.cajan_34990 C.cajan_35053 C.cajan_35056
C.cajan_35068 C.cajan_35092 C.cajan_35093 C.cajan_35176 C.cajan_35209 C.cajan_35226 C.cajan_35251 C.cajan_35302 C.cajan_35366 C.cajan_35424 C.cajan_35446 C.cajan_35457 C.cajan_35469 C.cajan_35483 C.cajan_35532 C.cajan_35574 C.cajan_35624 C.cajan_35639 C.cajan_35668 C.cajan_35696 C.cajan_35777 C.cajan_35786 C.cajan_35866 C.cajan_35867 C.cajan_35965
C.cajan_35970 C.cajan_35993 C.cajan_36040 C.cajan_36094 C.cajan_36186 C.cajan_36284 C.cajan_36303 C.cajan_36375 C.cajan_36514 C.cajan_36520 C.cajan_36621 C.cajan_36652 C.cajan_36657 C.cajan_36747 C.cajan_36769 C.cajan_36898 C.cajan_36935 C.cajan_37056 C.cajan_37070 C.cajan_37081 C.cajan_37112 C.cajan_37146 C.cajan_37195 C.cajan_37257 C.cajan_37264
C.cajan_37292 C.cajan_37331 C.cajan_37339 C.cajan_37365 C.cajan_37479 C.cajan_37606 C.cajan_37712 C.cajan_37803 C.cajan_37845 C.cajan_37875 C.cajan_37885 C.cajan_37894 C.cajan_37960 C.cajan_38049 C.cajan_38173 C.cajan_38207 C.cajan_38440 C.cajan_38524 C.cajan_38535 C.cajan_38587 C.cajan_38611 C.cajan_38668 C.cajan_38699 C.cajan_38748 C.cajan_38754
C.cajan_38770 C.cajan_38795 C.cajan_38895 C.cajan_38902 C.cajan_38919 C.cajan_39115 C.cajan_39161 C.cajan_39170 C.cajan_39176 C.cajan_39177 C.cajan_39300 C.cajan_39338 C.cajan_39386 C.cajan_39403 C.cajan_39404 C.cajan_39405 C.cajan_39471 C.cajan_39483 C.cajan_39519 C.cajan_39657 C.cajan_39724 C.cajan_39727 C.cajan_39775 C.cajan_39876 C.cajan_39961
C.cajan_39996 C.cajan_40017 C.cajan_40018 C.cajan_40054 C.cajan_40090 C.cajan_40231 C.cajan_40322 C.cajan_40327 C.cajan_40382 C.cajan_40512 C.cajan_40600 C.cajan_40602 C.cajan_40608 C.cajan_40619 C.cajan_40622 C.cajan_40632 C.cajan_40685 C.cajan_40757 C.cajan_40924 C.cajan_40949 C.cajan_40969 C.cajan_41079 C.cajan_41117 C.cajan_41166 C.cajan_41399
C.cajan_41414 C.cajan_41429 C.cajan_41497 C.cajan_41591 C.cajan_41655 C.cajan_41695 C.cajan_41736 C.cajan_41780 C.cajan_41783 C.cajan_41918 C.cajan_41980 C.cajan_41982 C.cajan_42038 C.cajan_42153 C.cajan_42154 C.cajan_42248 C.cajan_42263 C.cajan_42288 C.cajan_42306 C.cajan_42566 C.cajan_42651 C.cajan_42654 C.cajan_42734 C.cajan_42808 C.cajan_42809
C.cajan_42821 C.cajan_42823 C.cajan_42825 C.cajan_42838 C.cajan_42859 C.cajan_42899 C.cajan_42954 C.cajan_42956 C.cajan_42978 C.cajan_43065 C.cajan_43070 C.cajan_43096 C.cajan_43165 C.cajan_43167 C.cajan_43178 C.cajan_43206 C.cajan_43310 C.cajan_43316 C.cajan_43317 C.cajan_43320 C.cajan_43358 C.cajan_43359 C.cajan_43393 C.cajan_43416 C.cajan_43477
C.cajan_43498 C.cajan_43583 C.cajan_43622 C.cajan_43653 C.cajan_43704 C.cajan_43825 C.cajan_43950 C.cajan_43963 C.cajan_43964 C.cajan_44049 C.cajan_44206 C.cajan_44223 C.cajan_44232 C.cajan_44262 C.cajan_44298 C.cajan_44306 C.cajan_44362 C.cajan_44461 C.cajan_44557 C.cajan_44560 C.cajan_44685 C.cajan_44712 C.cajan_44776 C.cajan_44792 C.cajan_44829
C.cajan_44853 C.cajan_44859 C.cajan_44930 C.cajan_44932 C.cajan_45024 C.cajan_45056 C.cajan_45095 C.cajan_45139 C.cajan_45140 C.cajan_45173 C.cajan_45222 C.cajan_45237 C.cajan_45346 C.cajan_45391 C.cajan_45396 C.cajan_45513 C.cajan_45556 C.cajan_45574 C.cajan_45593 C.cajan_45674 C.cajan_45729 C.cajan_45918 C.cajan_45940 C.cajan_45971 C.cajan_45976
C.cajan_46273 C.cajan_46307 C.cajan_46370 C.cajan_46429 C.cajan_46474 C.cajan_46496 C.cajan_46569 C.cajan_46589 C.cajan_46693 C.cajan_46720 C.cajan_46736 C.cajan_46764 C.cajan_46772 C.cajan_46792 C.cajan_46808 C.cajan_46973 C.cajan_47316 C.cajan_47355 C.cajan_47520 C.cajan_47564 C.cajan_47569 C.cajan_47689 C.cajan_47693 C.cajan_47696 C.cajan_47801
C.cajan_47815 C.cajan_47901 C.cajan_48046 C.cajan_48175 C.cajan_48177 C.cajan_48412 C.cajan_48422 C.cajan_48450 C.cajan_48517 C.cajan_48530

Regulon: C.cajan_24257 targets
